Clusters of the STRING functional association network
Organism: Glutamicibacter arilaitensis Re117

Mixed, incl. RibD C-terminal domain, and Glyoxalase/Bleomycin resistance protein/Dioxygenase superfamily: AARI_RS00995, AARI_RS01000, AARI_RS01005, AARI_RS01020, AARI_RS01025, AARI_RS01030, adh, adhP, AARI_RS01045, uveA, AARI_RS01185, AARI_RS01890, AARI_RS03640, AARI_10070, AARI_RS05655, AARI_RS05660, AARI_RS05715, AARI_RS05910, AARI_RS07325, AARI_RS07395, AARI_RS08415, AARI_RS08840, AARI_RS09570, AARI_17650, AARI_RS09600, AARI_RS09650, AARI_RS09655, AARI_RS09660, AARI_RS12665, AARI_RS12670, AARI_RS12675, AARI_RS14505, AARI_RS14645, AARI_RS15290, AARI_RS15295, AARI_RS15300, AARI_RS15305, AARI_RS16500, AARI_RS17725, AARI_RS18075, AARI_RS18080, AARI_RS18085, AARI_RS18090
Mixed, incl. RibD C-terminal domain, and Glyoxalase/Bleomycin resistance protein/Dioxygenase superfamily: AARI_RS01185, AARI_RS01890, AARI_RS03640, AARI_RS05715, AARI_RS07325, AARI_RS07395, AARI_RS08415, AARI_RS08840, AARI_RS09570, AARI_17650, AARI_RS09600, AARI_RS12665, AARI_RS12670, AARI_RS12675, AARI_RS14645, AARI_RS15290, AARI_RS15295, AARI_RS15300, AARI_RS15305, AARI_RS16500, AARI_RS18075, AARI_RS18080, AARI_RS18085, AARI_RS18090
Mixed, incl. Glyoxalase/Bleomycin resistance protein/Dioxygenase superfamily, and AhpD-like: AARI_RS03640, AARI_RS07325, AARI_17650, AARI_RS09600, AARI_RS12665, AARI_RS12670, AARI_RS12675, AARI_RS14645, AARI_RS15290, AARI_RS15295, AARI_RS15300, AARI_RS15305, AARI_RS16500
Mixed, incl. AhpD-like, and Sigma-70, region 4: AARI_RS12665, AARI_RS12670, AARI_RS12675, AARI_RS15290, AARI_RS15295, AARI_RS15300, AARI_RS15305
Mixed, incl. Protein folding, and Redox-active center: ppiA, AARI_RS00400, clpC, AARI_RS19075, clpC-2, groEL, tpx, AARI_RS08340, AARI_RS08990, AARI_RS08995, dnaJ, hrcA, clpX, clpP, clpP-2, sodA, AARI_RS11505, AARI_RS11510, AARI_RS11515, AARI_RS11535, pepP, groEL-2, groES, trx-2, AARI_RS13505, clpB, hspR, grpE, dnaK, AARI_RS14720, AARI_RS15415, AARI_RS15635, AARI_RS17045, AARI_RS18235, trxB, trx-3
Mixed, incl. Chaperone, and Redox-active center: clpC, clpC-2, groEL, tpx, dnaJ, hrcA, clpX, clpP, clpP-2, sodA, AARI_RS11505, AARI_RS11510, AARI_RS11515, pepP, groEL-2, groES, trx-2, clpB, hspR, grpE, dnaK, AARI_RS14720, AARI_RS17045, trxB, trx-3
Mixed, incl. RibD C-terminal domain, and Glyoxalase-like domain: AARI_RS01185, AARI_RS01890, AARI_RS05715, AARI_RS07395, AARI_RS08415, AARI_RS08840, AARI_RS09570, AARI_RS18075, AARI_RS18080, AARI_RS18085, AARI_RS18090
RibD C-terminal domain: AARI_RS01185, AARI_RS07395, AARI_RS08415, AARI_RS08840, AARI_RS09570
Chaperone, and Clp protease: clpC, clpC-2, groEL, dnaJ, hrcA, clpX, clpP, clpP-2, sodA, pepP, groEL-2, groES, trx-2, clpB, hspR, grpE, dnaK, trxB, trx-3
Mixed, incl. Zinc-binding dehydrogenase, and GAF-like domain superfamily: AARI_RS00995, AARI_RS01000, AARI_RS01005, AARI_RS01020, AARI_RS01025, AARI_RS01030, adh, adhP, AARI_RS01045, uveA, AARI_10070, AARI_RS05655, AARI_RS05660, AARI_RS05910, AARI_RS09650, AARI_RS09655, AARI_RS09660, AARI_RS14505, AARI_RS17725
Mixed, incl. Zinc-binding dehydrogenase, and Dienelactone hydrolase: AARI_RS00995, AARI_RS01000, AARI_RS01005, AARI_RS01020, AARI_RS01025, AARI_RS01030, adh, adhP, AARI_RS01045, uveA, AARI_RS05910, AARI_RS14505
Mixed, incl. Naphthalene degradation, and Class I DNA-(apurinic or apyrimidinic site) endonuclease activity: adh, adhP, AARI_RS01045, uveA, AARI_RS05910, AARI_RS14505
Chaperone, and Clp protease: clpC, clpC-2, groEL, dnaJ, hrcA, clpX, clpP, clpP-2, groEL-2, groES, hspR, grpE, dnaK
Mixed, incl. Dienelactone hydrolase, and Regulation of translational elongation: AARI_RS00995, AARI_RS01000, AARI_RS01005, AARI_RS01020, AARI_RS01025, AARI_RS01030
Mixed, incl. Thioesterase-like superfamily, and Cupin domain: AARI_10070, AARI_RS05655, AARI_RS05660, AARI_RS09650, AARI_RS09655, AARI_RS09660, AARI_RS17725
Mixed, incl. Regulation of signaling, and ubiE/COQ5 methyltransferase family: AARI_RS07240, AARI_RS08410, AARI_RS11965, AARI_RS11970, AARI_RS11975, AARI_RS11995, arr
Stress response: dnaJ, hrcA, hspR, grpE, dnaK
Mixed, incl. Aldo/keto reductase family, and LysE type translocator: AARI_RS02295, AARI_RS02980, AARI_RS02985, qor, dkgA, AARI_RS05025, AARI_RS05030, AARI_RS05035, dkgA-2, AARI_RS05785, AARI_RS05955, AARI_RS05960, AARI_RS08305, AARI_RS08555, AARI_RS08560, AARI_RS08565, AARI_RS08570, AARI_RS08575, AARI_RS10210, AARI_RS10850, AARI_RS13670, AARI_RS13675, AARI_RS13680, AARI_RS14230, AARI_RS19730, mgrA, AARI_RS15410, AARI_RS17850, AARI_RS17855
Mixed, incl. Aldo/keto reductase family, and Zinc-binding dehydrogenase: AARI_RS02295, AARI_RS02980, AARI_RS02985, qor, dkgA, AARI_RS05025, AARI_RS05030, AARI_RS05035, dkgA-2, AARI_RS05785, AARI_RS05955, AARI_RS05960, AARI_RS10850, AARI_RS14230, AARI_RS19730, mgrA, AARI_RS15410, AARI_RS17850, AARI_RS17855
Aldo/keto reductase family, and DJ-1/PfpI family: dkgA, AARI_RS05785, AARI_RS10850, AARI_RS15410, AARI_RS17850, AARI_RS17855
Mixed, incl. Serine aminopeptidase, S33, and Aldo/keto reductase family: AARI_RS05955, AARI_RS05960, AARI_RS14230, AARI_RS19730, mgrA
Mixed, incl. LysE type translocator, and Fatty acid transmembrane transporter activity: AARI_RS08305, AARI_RS08555, AARI_RS08560, AARI_RS08565, AARI_RS08570, AARI_RS08575, AARI_RS10210, AARI_RS13670, AARI_RS13675, AARI_RS13680
LysE type translocator, and Fatty acid transmembrane transporter activity: AARI_RS08305, AARI_RS10210, AARI_RS13670, AARI_RS13675, AARI_RS13680
Mixed, incl. Oxidoreductase activity, acting on the CH-CH group of donors, NAD or NADP as acceptor, and Tetracyclin repressor-like, C-terminal domain superfamily: AARI_RS08555, AARI_RS08560, AARI_RS08565, AARI_RS08570, AARI_RS08575
Mixed, incl. Transcription regulator IclR, N-terminal, and Degradation of aromatic compounds: pcaC, pcaD, pcaB, pcaG, pcaH, pobA, AARI_RS02630, AARI_RS02635, AARI_RS02640, pcaI, pcaJ, AARI_RS02655, hpcG, hpcH, AARI_RS03675, AARI_RS03680, AARI_RS03705, pxpA, AARI_RS05850, AARI_RS06565, AARI_RS07145, AARI_RS07150, hpaD, hpaE, AARI_RS07260, AARI_RS07265, AARI_RS07835, AARI_RS07870, AARI_RS08265, AARI_RS08900, AARI_RS14595, opuD-2, proP-3, AARI_RS14615, AARI_RS14620, AARI_RS14625, AARI_RS14680, AARI_RS14830, AARI_RS14835, AARI_RS14955, AARI_RS15200, 1.14.13.-, AARI_RS16545, AARI_RS16840, AARI_RS16985, catR, catB, catC, catA, AARI_RS17675, AARI_RS17835
Mixed, incl. Degradation of aromatic compounds, and Phenol hydroxylase, C-terminal dimerisation domain: pcaC, pcaD, pcaB, pcaG, pcaH, pobA, AARI_RS02635, AARI_RS02640, pcaI, pcaJ, hpcG, hpcH, AARI_RS06565, hpaD, hpaE, AARI_RS07260, AARI_RS07265, AARI_RS07835, AARI_RS08265, AARI_RS14955, 1.14.13.-, catR, catB, catC, catA, AARI_RS17675
Benzoate degradation, and Domain of unknown function DUF6318: pcaC, pcaD, pcaB, pcaG, pcaH, pobA, AARI_RS02635, AARI_RS02640, pcaI, pcaJ, catR, catB, catC, catA
Degradation of aromatic compounds: pcaC, pcaD, pcaB, pcaG, pcaH, pobA
Mixed, incl. Fumarylacetoacetase-like, C-terminal domain superfamily, and Xylene degradation: hpcG, hpcH, AARI_RS06565, hpaD, hpaE, AARI_RS07260, AARI_RS07265, AARI_RS07835, AARI_RS08265, AARI_RS14955, 1.14.13.-
Fumarylacetoacetase-like, C-terminal domain superfamily, and HpcH/HpaI aldolase/citrate lyase domain: hpcG, hpcH, hpaE, AARI_RS07260, AARI_RS07265
Transcription regulator IclR, N-terminal, and NRAMP family: AARI_RS02630, AARI_RS02655, AARI_RS03675, AARI_RS03680, AARI_RS03705, pxpA, AARI_RS05850, AARI_RS07145, AARI_RS07150, AARI_RS07870, AARI_RS08900, AARI_RS14595, opuD-2, proP-3, AARI_RS14615, AARI_RS14620, AARI_RS14625, AARI_RS14680, AARI_RS14830, AARI_RS14835, AARI_RS15200, AARI_RS16545, AARI_RS16840, AARI_RS16985, AARI_RS17835
Helix_turn_helix isocitrate lyase regulation, and NRAMP family: AARI_RS02630, AARI_RS02655, AARI_RS03675, AARI_RS03680, AARI_RS03705, pxpA, AARI_RS05850, AARI_RS07870, AARI_RS08900, AARI_RS14680, AARI_RS15200, AARI_RS16545, AARI_RS16840, AARI_RS16985, AARI_RS17835
Helix_turn_helix isocitrate lyase regulation: AARI_RS02630, AARI_RS02655, AARI_RS05850, AARI_RS15200, AARI_RS16545, AARI_RS16840, AARI_RS16985
NRAMP family, and Cyclophilin-like domain superfamily: AARI_RS03675, AARI_RS03680, AARI_RS03705, pxpA, AARI_RS08900
Mixed, incl. AraC-like ligand binding domain, and BCCT transporter family: AARI_RS14595, opuD-2, proP-3, AARI_RS14615, AARI_RS14620, AARI_RS14625
Mixed, incl. GntR, C-terminal, and LUD domain: AARI_RS01105, AARI_RS01110, AARI_RS03695, AARI_RS05470, AARI_RS05475, AARI_RS05480, AARI_RS05485, AARI_RS05490, AARI_RS05495, AARI_RS05500, AARI_RS05505, AARI_RS06465, AARI_RS08545, AARI_RS12270, AARI_RS12275, AARI_RS14590, AARI_RS14950, idnD, idnO, AARI_RS14990, AARI_RS14995, AARI_RS15000, AARI_RS15005, AARI_RS15010, AARI_RS15015, AARI_RS18725, AARI_RS15260, AARI_RS16440, rraA, AARI_RS16635, AARI_RS16640, AARI_RS16650, AARI_RS16655, AARI_RS16910, AARI_RS17215, AARI_RS17460, AARI_RS17465, AARI_RS17470, AARI_RS17475, AARI_RS17980, AARI_RS17985, AARI_RS17990, AARI_RS17995
Mixed, incl. GntR, C-terminal, and Sodium/solute symporter: AARI_RS01105, AARI_RS03695, AARI_RS05470, AARI_RS05475, AARI_RS05480, AARI_RS05485, AARI_RS05490, AARI_RS05495, AARI_RS05500, AARI_RS05505, AARI_RS06465, AARI_RS08545, AARI_RS12270, AARI_RS12275, AARI_RS14590, AARI_RS15260, AARI_RS16440, rraA, AARI_RS16635, AARI_RS16640, AARI_RS16650, AARI_RS16655, AARI_RS16910, AARI_RS17215
GntR, C-terminal, and Aldolase/RraA: AARI_RS01105, AARI_RS03695, AARI_RS06465, AARI_RS08545, AARI_RS12270, AARI_RS12275, AARI_RS14590, AARI_RS15260, AARI_RS16440, rraA, AARI_RS16635, AARI_RS16640, AARI_RS16650, AARI_RS16655, AARI_RS16910, AARI_RS17215
GntR, C-terminal: AARI_RS01105, AARI_RS03695, AARI_RS06465, AARI_RS08545, AARI_RS12270, AARI_RS12275, AARI_RS14590, AARI_RS15260, AARI_RS16440, AARI_RS16910, AARI_RS17215
GntR, C-terminal: AARI_RS08545, AARI_RS15260, AARI_RS16440, AARI_RS16910, AARI_RS17215
